L-homocysteine biosynthesis in Mucilaginibacter pedocola

Class: Amino-acid biosynthesis. Proteins placed by automatic annotation (unreviewed entries).

Sub-pathway: L-homocysteine from S-adenosyl-L-homocysteine
Step 1 of 1: adenosylhomocysteinase (EC 3.13.2.1). Genes: ahcY (BC343_09180, A0A1S9PDZ2)
  S-adenosyl-L-homocysteine + H2O = L-homocysteine + adenosine [RHEA:21708]
